# Carbohydrate metabolism > fermentation > acetic acid biosynthesis > pyruvate decarboxylase (PDC)

Organism: Arabidopsis thaliana
Source: MapMan bin assignment (PLAZA 5.0)

Genes assigned to this bin (4):
- AT4G33070 (Thiamine pyrophosphate dependent pyruvate decarboxylase family protein)
- AT5G01320 (Thiamine pyrophosphate dependent pyruvate decarboxylase family protein)
- PDC2 (pyruvate decarboxylase-2)
- PDC3 (pyruvate decarboxylase-3)

Identifier: 3.11.1.1
Parent bin: Carbohydrate metabolism > fermentation > acetic acid biosynthesis
